A KEGG organism pathway
Organism: Thiomonas intermedia (Prokaryotes > Bacteria > Betaproteobacteria > Thiomonas)
Genes are placed on KEGG's reference pathway by orthology. The organism may not use every step.

[Reaction sequence 1]
1) D-Fructose 6-phosphate => D-Glucosamine 6-phosphate. L-Glutamine + D-Fructose 6-phosphate <=> L-Glutamate + D-Glucosamine 6-phosphate (R00768, EC 2.6.1.16). Catalysed by glutamine---fructose-6-phosphate transaminase (isomerizing): Tint_0554.
2) D-Glucosamine 6-phosphate <=> alpha-D-Glucosamine 1-phosphate. alpha-D-Glucosamine 1-phosphate <=> D-Glucosamine 6-phosphate (R02060, EC 5.4.2.10). Catalysed by phosphoglucosamine mutase: Tint_1723.
3) alpha-D-Glucosamine 1-phosphate => N-Acetyl-alpha-D-glucosamine 1-phosphate. Acetyl-CoA + alpha-D-Glucosamine 1-phosphate <=> CoA + N-Acetyl-alpha-D-glucosamine 1-phosphate (R05332, EC 2.3.1.157). Catalysed by bifunctional UDP-N-acetylglucosamine pyrophosphorylase / glucosamine-1-phosphate N-acetyltransferase: Tint_0556.
4) N-Acetyl-alpha-D-glucosamine 1-phosphate => UDP-N-acetyl-alpha-D-glucosamine. UTP + N-Acetyl-alpha-D-glucosamine 1-phosphate <=> Diphosphate + UDP-N-acetyl-alpha-D-glucosamine (R00416, EC 2.7.7.23). Catalysed by bifunctional UDP-N-acetylglucosamine pyrophosphorylase / glucosamine-1-phosphate N-acetyltransferase: Tint_0556.
5) UDP-N-acetyl-alpha-D-glucosamine => UDP-N-acetyl-3-(1-carboxyvinyl)-D-glucosamine. Phosphoenolpyruvate + UDP-N-acetyl-alpha-D-glucosamine <=> UDP-N-acetyl-3-(1-carboxyvinyl)-D-glucosamine + Orthophosphate (R00660, EC 2.5.1.7). Catalysed by UDP-N-acetylglucosamine 1-carboxyvinyltransferase: Tint_0860.
6) UDP-N-acetyl-3-(1-carboxyvinyl)-D-glucosamine => UDP-N-acetylmuramate. UDP-N-acetylmuramate + NAD+ <=> UDP-N-acetyl-3-(1-carboxyvinyl)-D-glucosamine + NADH + H+ (R03191, EC 1.3.1.98). Catalysed by UDP-N-acetylmuramate dehydrogenase: Tint_1340. Alternatively: UDP-N-acetylmuramate + NADP+ <=> UDP-N-acetyl-3-(1-carboxyvinyl)-D-glucosamine + NADPH + H+ (R03192, EC 1.3.1.98). Catalysed by UDP-N-acetylmuramate dehydrogenase: Tint_1340.

[Reaction sequence 2]
1) 1,6-Anhydro-N-acetyl-beta-muramate => N-Acetylmuramic acid 6-phosphate. ATP + 1,6-Anhydro-N-acetyl-beta-muramate + H2O <=> ADP + N-Acetylmuramic acid 6-phosphate (R12755, EC 2.7.1.170). Catalysed by anhydro-N-acetylmuramic acid kinase: Tint_0078.
2) N-Acetylmuramic acid 6-phosphate => N-Acetylmuramate. N-Acetylmuramic acid 6-phosphate + H2O <=> N-Acetylmuramate + Orthophosphate (R11785, EC 3.1.3.105). Catalysed by N-acetyl-D-muramate 6-phosphate phosphatase: Tint_1516.
3) N-Acetylmuramate => N-Acetylmuramic acid alpha-1-phosphate. N-Acetylmuramate + ATP <=> N-Acetylmuramic acid alpha-1-phosphate + ADP (R11024, EC 2.7.1.221). Catalysed by N-acetylmuramate 1-kinase: Tint_0103.
4) N-Acetylmuramic acid alpha-1-phosphate => UDP-N-acetylmuramate. N-Acetylmuramic acid alpha-1-phosphate + UTP <=> UDP-N-acetylmuramate + Diphosphate (R11025, EC 2.7.7.99). Catalysed by N-acetyl-alpha-D-muramate 1-phosphate uridylyltransferase: Tint_0104.

[Reaction sequence 3]
1) alpha-D-Glucose => alpha-D-Glucose 6-phosphate. ATP + alpha-D-Glucose <=> ADP + alpha-D-Glucose 6-phosphate (R01786, EC 2.7.1.2). Catalysed by glucokinase: Tint_0007.
2) alpha-D-Glucose 6-phosphate <=> D-Glucose 1-phosphate. D-Glucose 1-phosphate <=> alpha-D-Glucose 6-phosphate (R00959, EC 5.4.2.2). Catalysed by phosphoglucomutase: Tint_1095; phosphomannomutase / phosphoglucomutase: Tint_0945.
3) D-Glucose 1-phosphate <=> UDP-glucose. UTP + D-Glucose 1-phosphate <=> Diphosphate + UDP-glucose (R00289, EC 2.7.7.9). Catalysed by UTP--glucose-1-phosphate uridylyltransferase: Tint_1803.

[Further reactions]
* UDP-glucose => UDP-glucuronate. UDP-glucose + H2O + 2 NAD+ <=> UDP-glucuronate + 2 NADH + 2 H+ (R00286, EC 1.1.1.22). Catalysed by UDPglucose 6-dehydrogenase: Tint_1149.
* D-Mannose 6-phosphate <=> D-Mannose 1-phosphate (R01818, EC 5.4.2.8). Catalysed by phosphomannomutase / phosphoglucomutase: Tint_0945.
* UDP-glucose <=> UDP-alpha-D-galactose (R00291, EC 5.1.3.2). Catalysed by UDP-glucose 4-epimerase: Tint_0788.
* UDP-N-acetyl-alpha-D-glucosamine <=> UDP-N-acetyl-D-galactosamine (R00418, EC 5.1.3.7). Catalysed by UDP-N-acetylglucosamine/UDP-N-acetyl-alpha-D-glucosaminouronate 4-epimerase: Tint_1301.
* N-Acetyl-D-glucosamine => N-Acetyl-alpha-D-glucosamine 1-phosphate. N-Acetyl-D-glucosamine + ATP <=> N-Acetyl-alpha-D-glucosamine 1-phosphate + ADP (R08968, EC 2.7.1.162, 2.7.1.-). Catalysed by N-acetylmuramate 1-kinase: Tint_0103.
* Chitobiose => N-Acetyl-D-glucosamine. Chitobiose + H2O <=> 2 N-Acetyl-D-glucosamine (R00022, EC 3.2.1.52). Catalysed by beta-N-acetylhexosaminidase: Tint_2374.
* alpha-D-Glucose 6-phosphate <=> beta-D-Fructose 6-phosphate (R02740, EC 5.3.1.9). Catalysed by glucose-6-phosphate isomerase: Tint_1091.
* alpha-D-Glucose 6-phosphate <=> D-Fructose 6-phosphate (R13199, EC 5.3.1.9). Catalysed by glucose-6-phosphate isomerase: Tint_1091.
* D-Glucose 1-phosphate <=> ADP-glucose. ATP + D-Glucose 1-phosphate <=> Diphosphate + ADP-glucose (R00948, EC 2.7.7.27). Catalysed by glucose-1-phosphate adenylyltransferase: Tint_1094.
* D-Glucose 1-phosphate => dTDP-glucose. dTTP + D-Glucose 1-phosphate <=> Diphosphate + dTDP-glucose (R02328, EC 2.7.7.24). Catalysed by glucose-1-phosphate thymidylyltransferase: Tint_2566.
* D-Mannose => D-Mannose 6-phosphate. Protein N(pi)-phospho-L-histidine + D-Mannose <=> Protein histidine + D-Mannose 6-phosphate (R02630, EC 2.7.1.191). Catalysed by mannose PTS system EIIA component: Tint_0826.
* D-Fructose => D-Fructose 6-phosphate. ATP + D-Fructose <=> ADP + D-Fructose 6-phosphate (R00760, EC 2.7.1.4). Catalysed by fructokinase: Tint_1496.

[Compounds on the reference map, across all species]
UDP-glucose; D-Glucose; UDP-N-acetyl-alpha-D-glucosamine; UDP-alpha-D-galactose; D-Fructose 6-phosphate; D-Fructose; GDP-mannose; D-Glucose 1-phosphate; N-Acetyl-D-glucosamine; D-Mannose; UDP-glucuronate; D-Xylose; UDP-D-xylose; D-Glucuronate; UDP-N-acetyl-D-galactosamine; D-Arabinose; L-Arabinose; alpha-D-Glucose; D-Mannose 6-phosphate; GDP-L-fucose; D-Glucosamine; D-Galacturonate; D-Glucosamine 6-phosphate; N-Acetyl-D-glucosamine 6-phosphate; GDP-glucose; alpha-D-Galactose 1-phosphate; Chitin; ADP-glucose; CDP-glucose; UDP-D-galacturonate; D-Mannose 1-phosphate; N-Acetyl-D-mannosamine; alpha-D-Glucose 6-phosphate; Pectin; Chitosan; dTDP-glucose; UDP-L-arabinose; GDP-D-mannuronate; alpha-D-Galactose; L-Fucose; UDP-N-acetylmuramate; N-Acetyl-D-galactosamine; UDP-N-acetyl-D-mannosamine; UDP-apiose; Chitobiose; D-Galactosamine; GDP-L-galactose; 1,4-beta-D-Xylan; Arabinan; N-Acetylmuramate; L-Fucose 1-phosphate; UDP-alpha-D-galactofuranose; alpha-D-Xylose 1-phosphate; beta-L-Arabinose 1-phosphate; 1-Phospho-alpha-D-galacturonate; N-Acetyl-D-mannosamine 6-phosphate; N-Acetyl-alpha-D-glucosamine 1-phosphate; UDP-N-acetyl-3-(1-carboxyvinyl)-D-glucosamine; D-Glucuronate 1-phosphate; D-Glucosaminide; alpha-D-Glucosamine 1-phosphate; N-Acetyl-D-galactosamine 6-phosphate; D-Galactosamine 6-phosphate; UDP-6-sulfoquinovose; GDP-L-gulose; alpha-D-Arabinopyranose 1-phosphate; N-Acetylmuramic acid 6-phosphate; GDP-D-arabinopyranose; N-Acetyl-alpha-D-galactosamine 1-phosphate; UDP-L-arabinofuranose; 1,6-Anhydro-N-acetyl-beta-muramate; N-Acetylmuramic acid alpha-1-phosphate; alpha-D-Galactosamine 1-phosphate

This pathway is Amino sugar and nucleotide sugar metabolism - Thiomonas intermedia.
KEGG pathway tin00520
Class: Metabolism > Glycan biosynthesis and metabolism

[Modules complete in this genome]
* UDP-Glc biosynthesis, Glc => UDP-Glc (M00549)
* UDP-GlcNAc biosynthesis, prokaryotes, Fru-6P => UDP-GlcNAc (M00909)
* UDP-MurNAc biosynthesis, Fru-6P => UDP-MurNAc (M00995)
* UDP-MurNAc biosynthesis, anhMurNAc => UDP-MurNAc (M00996)

[Related pathways]
* Glycolysis / Gluconeogenesis; Pentose and glucuronate interconversions; Fructose and mannose metabolism; Galactose metabolism; Starch and sucrose metabolism; Streptomycin biosynthesis; Polyketide sugar unit biosynthesis; Acarbose and validamycin biosynthesis; Lipopolysaccharide biosynthesis; Biosynthesis of various nucleotide sugars; Peptidoglycan biosynthesis
